One subsystem of AGORA2 Paenibacillus sp JDR 2, a genome-scale metabolic model of Paenibacillus sp JDR 2, version 2.01: 12 reactions and 13 genes.
Reactions are grouped by the subsystem they have in other AGORA2 strains.

- N6-(1,2-Dicarboxyethyl)-AMP <=> AMP + Fumarate in the cytoplasm. adenylsuccinate lyase (EC 4.3.2.2), encoded by PJDR2_RS04440.
- (S)-2-[5-Amino-1-(5-phospho-D-ribosyl)imidazole-4-carboxamido]succinate <=> 5-Amino-1-(5-Phospho-D-ribosyl)imidazole-4-carboxamide + Fumarate in the cytoplasm. adenylosuccinate lyase (EC 4.3.2.2), encoded by PJDR2_RS04440.
- 10-Formyltetrahydrofolate + 5-Amino-1-(5-Phospho-D-ribosyl)imidazole-4-carboxamide <=> 5-Formamido-1-(5-phospho-D-ribosyl)imidazole-4-carboxamide + 5,6,7,8-Tetrahydrofolate in the cytoplasm. Phosphoribosylaminoimidazolecarboxamide Formyltransferase (EC 2.1.2.3), encoded by PJDR2_RS04480 and PJDR2_RS04480.
- H2O + IMP <=> 5-Formamido-1-(5-phospho-D-ribosyl)imidazole-4-carboxamide in the cytoplasm. IMP Cyclohydrolase (EC 2.1.2.3, 3.5.4.10), encoded by PJDR2_RS04480 and PJDR2_RS04480.
- L-glutamine + H2O + 5-Phospho-alpha-D-ribose 1-diphosphate => L-glutamate + Diphosphate + 5-Phospho-beta-D-ribosylamine in the cytoplasm. Glutamine Phosphoribosyldiphosphate Amidotransferase (EC 2.4.2.14), encoded by PJDR2_RS04465.
- ATP + Glycine + 5-Phospho-beta-D-ribosylamine => ADP + N1-(5-Phospho-D-ribosyl)glycinamide + H+ + phosphate in the cytoplasm. phosphoribosylglycinamide synthetase (EC 6.3.4.13), encoded by PJDR2_RS04485.
- 10-Formyltetrahydrofolate + N1-(5-Phospho-D-ribosyl)glycinamide => N2-Formyl-N1-(5-phospho-D-ribosyl)glycinamide + H+ + 5,6,7,8-Tetrahydrofolate in the cytoplasm. phosphoribosylglycinamide formyltransferase, irreversible (EC 2.1.2.2), encoded by PJDR2_RS04475.
- ATP + N2-Formyl-N1-(5-phospho-D-ribosyl)glycinamide + L-glutamine + H2O => ADP + 2-(Formamido)-N1-(5-phospho-D-ribosyl)acetamidine + L-glutamate + H+ + phosphate in the cytoplasm. Phosphoribosylformylglycinamidine Synthase (EC 6.3.5.3), encoded by PJDR2_RS04455 and PJDR2_RS04460 and PJDR2_RS04450.
- ATP + 2-(Formamido)-N1-(5-phospho-D-ribosyl)acetamidine => ADP + 5-amino-1-(5-phospho-D-ribosyl)imidazole + 2 H+ + phosphate in the cytoplasm. phosphoribosylaminoimidazole synthase (EC 6.3.3.1), encoded by PJDR2_RS04470.
- 5-amino-1-(5-phospho-D-ribosyl)imidazole + ATP + Bicarbonate => 5-amino-1-(5-phospho-D-ribosyl)imidazole-4-carboxylate + ADP + H+ + phosphate in the cytoplasm. Phosphoribosylaminoimidazole carboxylase (EC 4.1.1.21), encoded by PJDR2_RS04435 and PJDR2_RS04430.
- 5-amino-1-(5-phospho-D-ribosyl)imidazole-4-carboxylate + L-aspartate + ATP => (S)-2-[5-Amino-1-(5-phospho-D-ribosyl)imidazole-4-carboxamido]succinate + ADP + H+ + phosphate in the cytoplasm. phosphoribosylaminoimidazolesuccinocarboxamide synthase (EC 6.3.2.6), encoded by PJDR2_RS04445.
- ATP + Formate + N1-(5-Phospho-D-ribosyl)glycinamide => ADP + N2-Formyl-N1-(5-phospho-D-ribosyl)glycinamide + H+ + phosphate in the cytoplasm. GAR transformylase-T (EC 2.1.2.-), encoded by PJDR2_RS12655.

Genes: PJDR2_RS04440, PJDR2_RS04480, PJDR2_RS04435, PJDR2_RS04430, PJDR2_RS04475, PJDR2_RS12655, PJDR2_RS04465, PJDR2_RS04485, PJDR2_RS04470, PJDR2_RS04445, PJDR2_RS04455, PJDR2_RS04460, PJDR2_RS04450

Subsystem: Purine synthesis